PEQU_33998 targets
Phalaenopsis equestris, PlantRegMap

Genes with the motif in their promoter (153):
PEQU_00143, PEQU_00157, PEQU_00252, PEQU_00308, PEQU_00342, PEQU_00505, PEQU_01107, PEQU_01238, PEQU_01344, PEQU_01658, PEQU_01844, PEQU_01992, PEQU_02258, PEQU_02892, PEQU_03309, PEQU_03418, PEQU_04091, PEQU_04245, PEQU_04356, PEQU_04408, PEQU_04509, PEQU_04544, PEQU_05262, PEQU_05699, PEQU_06144,
PEQU_06184, PEQU_06836, PEQU_06943, PEQU_07142, PEQU_07521, PEQU_07533, PEQU_07756, PEQU_08334, PEQU_08711, PEQU_08747, PEQU_08838, PEQU_09330, PEQU_09786, PEQU_10189, PEQU_10369, PEQU_10813, PEQU_10858, PEQU_10925, PEQU_11059, PEQU_11460, PEQU_11510, PEQU_11832, PEQU_12705, PEQU_13638, PEQU_14049,
PEQU_14050, PEQU_14540, PEQU_14549, PEQU_14637, PEQU_15228, PEQU_15294, PEQU_15529, PEQU_16222, PEQU_16283, PEQU_16416, PEQU_16445, PEQU_16544, PEQU_16548, PEQU_16549, PEQU_16588, PEQU_16759, PEQU_16801, PEQU_17292, PEQU_17326, PEQU_17917, PEQU_18249, PEQU_18689, PEQU_18965, PEQU_19349, PEQU_19685,
PEQU_19703, PEQU_19799, PEQU_20455, PEQU_21529, PEQU_22029, PEQU_22341, PEQU_22440, PEQU_22816, PEQU_22986, PEQU_23109, PEQU_23551, PEQU_23615, PEQU_23646, PEQU_23684, PEQU_24059, PEQU_24110, PEQU_24126, PEQU_24131, PEQU_24199, PEQU_24335, PEQU_24349, PEQU_24387, PEQU_24470, PEQU_24722, PEQU_24804,
PEQU_25028, PEQU_25836, PEQU_26060, PEQU_26546, PEQU_26620, PEQU_26991, PEQU_27040, PEQU_27056, PEQU_27599, PEQU_27711, PEQU_28386, PEQU_28407, PEQU_28450, PEQU_28493, PEQU_28794, PEQU_28884, PEQU_29607, PEQU_29922, PEQU_30002, PEQU_30176, PEQU_30704, PEQU_30907, PEQU_31704, PEQU_32333, PEQU_32694,
PEQU_33456, PEQU_33597, PEQU_33904, PEQU_33922, PEQU_33932, PEQU_34063, PEQU_34326, PEQU_34329, PEQU_35062, PEQU_35299, PEQU_35499, PEQU_35689, PEQU_36149, PEQU_36529, PEQU_36742, PEQU_37266, PEQU_37669, PEQU_38044, PEQU_38438, PEQU_38529, PEQU_38608, PEQU_38743, PEQU_39093, PEQU_39706, PEQU_39913,
PEQU_40042, PEQU_40504, PEQU_41152
